Pathway: Galactose metabolism - Paraburkholderia xenovorans LB400
KEGG pathway bxb00052
Organism: Paraburkholderia xenovorans LB400 (Prokaryotes > Bacteria > Betaproteobacteria > Paraburkholderia)
Projected from a reference pathway through KEGG orthologs, so not all of it need apply to this organism.
Class: Metabolism > Carbohydrate metabolism

## Galactonate degradation, De Ley-Doudoroff pathway, galactonate => glycerate-3P (module M00552, complete in this genome)
1. D-Galactonate => 2-Dehydro-3-deoxy-D-galactonate. D-Galactonate <=> 2-Dehydro-3-deoxy-D-galactonate + H2O (R03033, EC 4.2.1.6). Catalysed by galactonate dehydratase: DR64_2824, DR64_6316.
2. 2-Dehydro-3-deoxy-D-galactonate => 2-Dehydro-3-deoxy-6-phospho-D-galactonate. ATP + 2-Dehydro-3-deoxy-D-galactonate <=> ADP + 2-Dehydro-3-deoxy-6-phospho-D-galactonate (R03387, EC 2.7.1.58). Catalysed by 2-dehydro-3-deoxygalactonokinase: DR64_2718.
3. 2-Dehydro-3-deoxy-6-phospho-D-galactonate => D-Glyceraldehyde 3-phosphate. 2-Dehydro-3-deoxy-6-phospho-D-galactonate <=> Pyruvate + D-Glyceraldehyde 3-phosphate (R01064, EC 4.1.2.21). Catalysed by 2-dehydro-3-deoxyphosphogalactonate aldolase: DR64_2719.
4. D-Glyceraldehyde 3-phosphate => 3-Phospho-D-glyceroyl phosphate. D-Glyceraldehyde 3-phosphate + Orthophosphate + NAD+ <=> 3-Phospho-D-glyceroyl phosphate + NADH + H+ (R01061, EC 1.2.1.12). Catalysed by glyceraldehyde 3-phosphate dehydrogenase (phosphorylating): gap (DR64_2739).
5. 3-Phospho-D-glyceroyl phosphate => 3-Phospho-D-glycerate. ATP + 3-Phospho-D-glycerate <=> ADP + 3-Phospho-D-glyceroyl phosphate (R01512, EC 2.7.2.3). Catalysed by phosphoglycerate kinase: DR64_2857.

## Galactose degradation, Leloir pathway, galactose => alpha-D-glucose-1P (module M00632, partly present)
1. D-Galactose <=> alpha-D-Galactose (R10619, EC 5.1.3.3). Catalysed by aldose 1-epimerase: DR64_2013, DR64_2726, DR64_4957, DR64_7062.
2. alpha-D-Galactose => alpha-D-Galactose 1-phosphate. Reaction R01092. No gene is listed for this step.
3. alpha-D-Galactose 1-phosphate + UDP-glucose <=> UDP-alpha-D-galactose + D-Glucose 1-phosphate. Reaction R00955. No gene is listed for this step.
4. UDP-alpha-D-galactose <=> UDP-glucose. UDP-glucose <=> UDP-alpha-D-galactose (R00291, EC 5.1.3.2). Catalysed by UDP-glucose 4-epimerase: galE (DR64_1397).

## Further reactions
- alpha-D-Glucose <=> alpha-D-Glucose 6-phosphate. ATP + alpha-D-Glucose <=> ADP + alpha-D-Glucose 6-phosphate (R01786, EC 2.7.1.2). Catalysed by glucokinase: glk (DR64_1155).
- D-Glucose 1-phosphate <=> UDP-glucose. UTP + D-Glucose 1-phosphate <=> Diphosphate + UDP-glucose (R00289, EC 2.7.7.9). Catalysed by UTP--glucose-1-phosphate uridylyltransferase: galU (DR64_3495), galU (DR64_4377), galU (DR64_7043), galU (DR64_8705).
- D-Glucose 1-phosphate <=> alpha-D-Glucose 6-phosphate (R00959, EC 5.4.2.2). Catalysed by phosphoglucomutase: pgm (DR64_6826), pgm (DR64_7902); phosphomannomutase / phosphoglucomutase: DR64_1393.

## Compounds on the reference map, across all species
UDP-glucose; D-Glucose; UDP-alpha-D-galactose; D-Fructose 6-phosphate; Sucrose; D-Fructose; D-Glucose 1-phosphate; Glycerone phosphate; Glycerol; D-Glyceraldehyde 3-phosphate; D-Galactose; myo-Inositol; D-Mannose; Lactose; alpha-D-Glucose; alpha-D-Galactose 1-phosphate; Raffinose; D-Glyceraldehyde; alpha-D-Glucose 6-phosphate; D-Sorbitol; D-Tagatose; D-Galactonate; alpha-D-Galactose; D-Tagatose 6-phosphate; D-Galactose 6-phosphate; N-Acetyl-D-galactosamine; 2-Dehydro-3-deoxy-D-galactonate; alpha-D-Galactosyl-(1->3)-1D-myo-inositol; 2-Dehydro-3-deoxy-6-phospho-D-galactonate; Stachyose; Galactitol; D-Galactosamine; D-Galactono-1,5-lactone; D-Galactono-1,4-lactone; UDP-alpha-D-galactofuranose; D-Tagatose 1,6-bisphosphate; Lactose 6'-phosphate; Melibiitol; Epimelibiose; 3-beta-D-Galactosyl-sn-glycerol; Melibiose; D-Gal alpha 1->6D-Gal alpha 1->6D-Glucose; Galactan; Galactitol 1-phosphate; N-Acetyl-D-galactosamine 6-phosphate; D-Galactosamine 6-phosphate

## Modules complete in this genome
- Galactonate degradation, De Ley-Doudoroff pathway, galactonate => glycerate-3P (M00552)

## Related pathways
- Glycolysis / Gluconeogenesis; Pentose phosphate pathway; Pentose and glucuronate interconversions; Fructose and mannose metabolism; Amino sugar and nucleotide sugar metabolism
